Organism: Hylemonella gracilis ATCC 19624. Proteins placed by automatic annotation (unreviewed entries).

Other members. Genes: HGR_05576 (F3KRR7)

Pathway: siroheme biosynthesis (porphyrin-containing compound metabolism) in Hylemonella gracilis ATCC 19624.
